One subsystem of EMBL GEMs Altererythrobacter epoxidivorans CGMCC 1 7731, a genome-scale metabolic model of Altererythrobacter epoxidivorans CGMCC 1 7731: 26 reactions and 18 genes.
The model file names no subsystems; reactions are grouped by the subsystem or pathway that their identifiers have in BiGG, VMH, KEGG or MetaCyc, so a group may be only a fragment of its pathway.

1. Murein D,D-endopeptidase (murein4px4px4p) (periplasm)
   H2O + Three disacharide linked murein units (tetrapeptide crosslinked tetrapeptide (A2pm->D-ala) & tetrapeptide corsslinked tetrapeptide (A2pm->D-ala)) (middle of chain) → Three disacharide linked murein units (tetrapeptide crosslinked tetrapeptide (A2pm->D-ala), one uncrosslinked tetrapaptide) (middle of chain)  (periplasm)

2. Murein lytic transglycosylase (murein4px4p4p) (periplasm)
   Three disacharide linked murein units (tetrapeptide crosslinked tetrapeptide (A2pm->D-ala), one uncrosslinked tetrapaptide) (middle of chain) → N-Acetyl-D-glucosamine(anhydrous)N-Acetylmuramyl-tetrapeptide + Two disacharide linked murein units, tetrapeptide corsslinked tetrapeptide (A2pm->D-ala) (middle of chain)  (periplasm)
   Genes: WP_061921756.1 or WP_061924338.1 or WP_061924733.1 or WP_061927460.1 or WP_061927770.1

3. N-Acetyl-D-glucosamine(anhydrous)N-Acetylmuramyl-tetrapeptide amidase (periplasm)
   N-Acetyl-D-glucosamine(anhydrous)N-Acetylmuramyl-tetrapeptide + H2O → L-alanine-D-glutamate-meso-2,6-diaminoheptanedioate-D-alanine + N-Acetyl-D-glucosamine(anhydrous)N-Acetylmuramic acid  (periplasm)
   Genes: WP_061924240.1

4. Tetrapeptide (LalaDgluMdapDala) transport via ABC system (periplasm)
   ATP [cytosol] + H2O [cytosol] + L-alanine-D-glutamate-meso-2,6-diaminoheptanedioate-D-alanine [periplasm] → L-alanine-D-glutamate-meso-2,6-diaminoheptanedioate-D-alanine [cytosol] + ADP [cytosol] + H+ [cytosol] + Phosphate [cytosol]

5. Tetrapeptide L,D-carboxypeptidase
   L-alanine-D-glutamate-meso-2,6-diaminoheptanedioate-D-alanine + H2O → L-alanine-D-glutamate-meso-2,6-diaminoheptanedioate + D-Alanine  (cytosol)
   Genes: WP_061924517.1

6. UDP-N-acetylmuramate:L-alanyl-gamma-D-glutamyl-meso-diaminopimelate ligase
   L-alanine-D-glutamate-meso-2,6-diaminoheptanedioate + ATP + UDP-N-acetylmuramate → ADP + H+ + Phosphate + UDP-N-acetylmuramoyl-L-alanyl-D-gamma-glutamyl-meso-2,6-diaminopimelate  (cytosol)

7. GlcNAc-anhMurNAc transport in via proton symport (periplasm)
   N-Acetyl-D-glucosamine(anhydrous)N-Acetylmuramic acid [periplasm] + H+ [periplasm] → N-Acetyl-D-glucosamine(anhydrous)N-Acetylmuramic acid [cytosol] + H+ [cytosol]
   Genes: WP_061924680.1

8. N-Acetyl-D-glucosamine(anhydrous)N-Acetylmuramyl beta -1,4-N-acetylglucosaminidase
   N-Acetyl-D-glucosamine(anhydrous)N-Acetylmuramic acid + H2O → N-Acetyl-D-glucosamine + 1,6-anhydrous-N-Acetylmuramate  (cytosol)
   Genes: WP_061925876.1

9. N-acetylglucosamine kinase, EC 2.7.1.59
   N-Acetyl-D-glucosamine + ATP → N-Acetyl-D-glucosamine 6-phosphate + ADP + H+  (cytosol)

10. 1,6-anhydrous-N-Acetylmuramate kinase
   1,6-anhydrous-N-Acetylmuramate + ATP + H2O → N-acetylmuramate 6-phosphate + ADP + H+  (cytosol)

11. GlcNAc-anhMurNAc tetrapeptide transport in via proton symport (periplasm)
   N-Acetyl-D-glucosamine(anhydrous)N-Acetylmuramyl-tetrapeptide [periplasm] + H+ [periplasm] → N-Acetyl-D-glucosamine(anhydrous)N-Acetylmuramyl-tetrapeptide [cytosol] + H+ [cytosol]
   Genes: WP_061924680.1

12. N-Acetyl-D-glucosamine(anhydrous)N-Acetylmuramyl-tetrapeptide amidase
   N-Acetyl-D-glucosamine(anhydrous)N-Acetylmuramyl-tetrapeptide + H2O → L-alanine-D-glutamate-meso-2,6-diaminoheptanedioate-D-alanine + N-Acetyl-D-glucosamine(anhydrous)N-Acetylmuramic acid  (cytosol)
   Genes: WP_061926028.1

13. N-Acetyl-D-glucosamine(anhydrous)N-Acetylmuramyl-tetrapeptide L,D-carboxypeptidase
   N-Acetyl-D-glucosamine(anhydrous)N-Acetylmuramyl-tetrapeptide + H2O → D-Alanine + N-Acetyl-D-glucosamine(anhydrous)N-Acetylmuramyl-tripeptide  (cytosol)
   Genes: WP_061924517.1

14. N-Acetyl-D-glucosamine(anhydrous)N-Acetylmuramyl-tripeptide amidase
   N-Acetyl-D-glucosamine(anhydrous)N-Acetylmuramyl-tripeptide + H2O → L-alanine-D-glutamate-meso-2,6-diaminoheptanedioate + N-Acetyl-D-glucosamine(anhydrous)N-Acetylmuramic acid  (cytosol)
   Genes: WP_061926028.1

15. N-Acetyl-D-glucosamine(anhydrous)N-Acetylmuramyl-tripeptide beta -1,4-N-acetylglucosaminidase
   N-Acetyl-D-glucosamine(anhydrous)N-Acetylmuramyl-tripeptide + H2O → N-Acetyl-D-glucosamine + 1,6-anhydrous-N-Acetylmuramyl-tripeptide  (cytosol)
   Genes: WP_061925876.1

16. Anhydrous-N-Acetylmuramyl-tripeptide amidase
   1,6-anhydrous-N-Acetylmuramyl-tripeptide + H2O → L-alanine-D-glutamate-meso-2,6-diaminoheptanedioate + 1,6-anhydrous-N-Acetylmuramate  (cytosol)
   Genes: WP_061926028.1

17. N-Acetyl-D-glucosamine(anhydrous)N-Acetylmuramyl-tetrapeptide beta -1,4-N-acetylglucosaminidase
   N-Acetyl-D-glucosamine(anhydrous)N-Acetylmuramyl-tetrapeptide + H2O → N-Acetyl-D-glucosamine + 1,6-anhydrous-N-Acetylmuramyl-tetrapeptide  (cytosol)
   Genes: WP_061925876.1

18. Anhydrous-N-Acetylmuramyl-tetrapeptide amidase
   1,6-anhydrous-N-Acetylmuramyl-tetrapeptide + H2O → L-alanine-D-glutamate-meso-2,6-diaminoheptanedioate-D-alanine + 1,6-anhydrous-N-Acetylmuramate  (cytosol)
   Genes: WP_061926028.1

19. Anhydrous-N-Acetylmuramyl-tetrapeptide L,D-carboxypeptidase
   1,6-anhydrous-N-Acetylmuramyl-tetrapeptide + H2O → D-Alanine + 1,6-anhydrous-N-Acetylmuramyl-tripeptide  (cytosol)
   Genes: WP_061924517.1

20. Murein D,D-endopeptidase (murein4px4p) (periplasm)
   H2O + Two disacharide linked murein units, tetrapeptide corsslinked tetrapeptide (A2pm->D-ala) (middle of chain) → Two linked disacharide tetrapeptide murein units (uncrosslinked, middle of chain)  (periplasm)

21. Murein lytic transglycosylase (murein4p4p) (periplasm)
   Two linked disacharide tetrapeptide murein units (uncrosslinked, middle of chain) → 2 N-Acetyl-D-glucosamine(anhydrous)N-Acetylmuramyl-tetrapeptide  (periplasm)
   Genes: WP_061921756.1 or WP_061924338.1 or WP_061924733.1 or WP_061927460.1 or WP_061927770.1

22. Murein L,D-endopeptidase (murein5px3p) (periplasm)
   H2O + Two disacharide linked murein units, pentapeptide corsslinked tripeptide (A2pm->A2pm) (middle of chain) → Two linked disacharide pentapeptide and tripeptide murein units (uncrosslinked, middle of chain)  (periplasm)
   Genes: WP_061923526.1 or WP_061926096.1 or WP_061926295.1 or WP_061926856.1 or WP_061927033.1 or WP_061927859.1 or WP_083440167.1 or WP_083440246.1

23. Murein lytic transglycosylase (murein4p3p) (periplasm)
   Two linked disacharide tetrapeptide and tripeptide murein units (uncrosslinked, middle of chain) → N-Acetyl-D-glucosamine(anhydrous)N-Acetylmuramyl-tripeptide + N-Acetyl-D-glucosamine(anhydrous)N-Acetylmuramyl-tetrapeptide  (periplasm)
   Genes: WP_061921756.1 or WP_061924338.1 or WP_061924733.1 or WP_061927460.1 or WP_061927770.1

24. N-Acetyl-D-glucosamine(anhydrous)N-Acetylmuramyl-tripeptide amidase (periplasm)
   N-Acetyl-D-glucosamine(anhydrous)N-Acetylmuramyl-tripeptide + H2O → L-alanine-D-glutamate-meso-2,6-diaminoheptanedioate + N-Acetyl-D-glucosamine(anhydrous)N-Acetylmuramic acid  (periplasm)
   Genes: WP_061924240.1

25. GlcNAc-anhMurNAc tripeptide transport in via proton symport (periplasm)
   N-Acetyl-D-glucosamine(anhydrous)N-Acetylmuramyl-tripeptide [periplasm] + H+ [periplasm] → N-Acetyl-D-glucosamine(anhydrous)N-Acetylmuramyl-tripeptide [cytosol] + H+ [cytosol]
   Genes: WP_061924680.1

26. Murein lytic transglycosylase (murein3p3p) (periplasm)
   Two linked disacharide tripeptide murein units (uncrosslinked, middle of chain) → 2 N-Acetyl-D-glucosamine(anhydrous)N-Acetylmuramyl-tripeptide  (periplasm)
   Genes: WP_061921756.1 or WP_061924338.1 or WP_061924733.1 or WP_061927460.1 or WP_061927770.1

Subsystem: Murein Recycling